Murein Recycling in Fructobacillus fructosus KCTC 3544 DSM 20349
Subsystem of EMBL GEMs Fructobacillus fructosus KCTC 3544 DSM 20349, a genome-scale metabolic model of Fructobacillus fructosus KCTC 3544 DSM 20349. It holds 5 reactions and 1 gene.
The model file names no subsystems; reactions are grouped by the subsystem or pathway that their identifiers have in BiGG, VMH, KEGG or MetaCyc, so a group may be only a fragment of its pathway.

1. D alanine D alanine dipeptidase, EC 3.4.13.22
   D-Alanyl-D-alanine + H2O => 2 D-Alanine  (periplasm)

2. Murein L,D-endopeptidase (murein5px3p) (periplasm)
   H2O + Two disacharide linked murein units, pentapeptide corsslinked tripeptide (A2pm->A2pm) (middle of chain) => Two linked disacharide pentapeptide and tripeptide murein units (uncrosslinked, middle of chain)  (periplasm)
   Genes: WP_010691630.1

3. Murein lytic transglycosylase (murein4p3p) (periplasm)
   Two linked disacharide tetrapeptide and tripeptide murein units (uncrosslinked, middle of chain) => N-Acetyl-D-glucosamine(anhydrous)N-Acetylmuramyl-tripeptide + N-Acetyl-D-glucosamine(anhydrous)N-Acetylmuramyl-tetrapeptide  (periplasm)

4. N-Acetyl-D-glucosamine(anhydrous)N-Acetylmuramyl-tripeptide amidase (periplasm)
   N-Acetyl-D-glucosamine(anhydrous)N-Acetylmuramyl-tripeptide + H2O => L-alanine-D-glutamate-meso-2,6-diaminoheptanedioate + N-Acetyl-D-glucosamine(anhydrous)N-Acetylmuramic acid  (periplasm)

5. N-Acetyl-D-glucosamine(anhydrous)N-Acetylmuramyl-tetrapeptide L,D-carboxypeptidase (periplasmic)
   N-Acetyl-D-glucosamine(anhydrous)N-Acetylmuramyl-tetrapeptide + H2O => D-Alanine + N-Acetyl-D-glucosamine(anhydrous)N-Acetylmuramyl-tripeptide  (periplasm)